Organism: Neotoma lepida. Proteins placed by automatic annotation (unreviewed entries).

Member: molybdopterin synthase sulfurtransferase (EC 2.8.1.11); molybdopterin-synthase adenylyltransferase (EC 2.7.7.80). Genes: MOCS3 (A6R68_06124, A0A1A6GHW9)
  [molybdopterin-synthase sulfur-carrier protein]-C-terminal Gly-Gly-AMP + S-sulfanyl-L-cysteinyl-[cysteine desulfurase] + AH2 = [molybdopterin-synthase sulfur-carrier protein]-C-terminal-Gly-aminoethanethioate + L-cysteinyl-[cysteine desulfurase] + A + AMP + 2 H(+) [RHEA:48612]
  [molybdopterin-synthase sulfur-carrier protein]-C-terminal Gly-Gly + ATP + H(+) = [molybdopterin-synthase sulfur-carrier protein]-C-terminal Gly-Gly-AMP + diphosphate [RHEA:43616]
Other members. Genes: A6R68_10919 (A0A1A6FWJ5), A6R68_09675 (A0A1A6FZ61), A6R68_08625 (A0A1A6G232), A6R68_06913 (A0A1A6GGY1), CTU1 (A6R68_15339, A0A1A6H945), CTU2 (A6R68_16409, A0A1A6HFT3), A6R68_21356 (A0A1A6HQC2), URM1 (A6R68_20767, A0A1A6HS45)

Pathway: 5-methoxycarbonylmethyl-2-thiouridine-tRNA biosynthesis (trna modification) in Neotoma lepida.
